Organism: Tessaracoccus defluvii. Proteins placed by automatic annotation (unreviewed entries).

Sub-pathway: ppGpp from GTP
Step 1 of 2: GTP diphosphokinase (EC 2.7.6.5). Genes: H9L22_04980 (A0A7H0H865)
  GTP + ATP = guanosine 3'-diphosphate 5'-triphosphate + AMP [RHEA:22088]

Pathway: ppGpp biosynthesis (purine metabolism) in Tessaracoccus defluvii.
